A KEGG organism pathway
Organism: Allobrachymonas wangyanguii (Prokaryotes > Bacteria > Betaproteobacteria > Allobrachymonas)
Projected from a reference pathway through KEGG orthologs, so not all of it need apply to this organism.
Only part of this genome's gene assignments is listed here.

Reaction sequence 1 (genes listed for only part of it):
(1) Pyruvate => (S)-2-Acetolactate. (S)-2-Acetolactate + CO2 <=> 2 Pyruvate (R00226, EC 2.2.1.6). Catalysed by acetolactate synthase I/III small subunit: ilvN (ACI3EV_06110).
(2) (S)-2-Acetolactate <=> 3-Hydroxy-3-methyl-2-oxobutanoic acid (R05071, EC 1.1.1.86). Catalysed by ketol-acid reductoisomerase: ilvC (ACI3EV_06115).
(3) 3-Hydroxy-3-methyl-2-oxobutanoic acid <=> (R)-2,3-Dihydroxy-3-methylbutanoate. (R)-2,3-Dihydroxy-3-methylbutanoate + NADP+ <=> 3-Hydroxy-3-methyl-2-oxobutanoic acid + NADPH + H+ (R04440, EC 1.1.1.86). Catalysed by ketol-acid reductoisomerase: ilvC.
- Alternative to steps 2-3: (S)-2-Acetolactate => (R)-2,3-Dihydroxy-3-methylbutanoate. (R)-2,3-Dihydroxy-3-methylbutanoate + NADP+ <=> (S)-2-Acetolactate + NADPH + H+ (R04439, EC 1.1.1.86). Catalysed by ketol-acid reductoisomerase: ilvC.
(4) (R)-2,3-Dihydroxy-3-methylbutanoate => 3-Methyl-2-oxobutanoic acid. (R)-2,3-Dihydroxy-3-methylbutanoate <=> 3-Methyl-2-oxobutanoic acid + H2O (R04441, EC 4.2.1.9). Catalysed by dihydroxy-acid dehydratase: ilvD (ACI3EV_03165).
(5) 3-Methyl-2-oxobutanoic acid => L-Valine. Reaction R01214.
(6) New starting compound: 2-Oxobutanoate => (S)-2-Aceto-2-hydroxybutanoate. Pyruvate + 2-Oxobutanoate <=> (S)-2-Aceto-2-hydroxybutanoate + CO2 (R08648, EC 2.2.1.6). Catalysed by acetolactate synthase I/III small subunit: ilvN.
(7) (S)-2-Aceto-2-hydroxybutanoate <=> (R)-3-Hydroxy-3-methyl-2-oxopentanoate (R05069, EC 1.1.1.86). Catalysed by ketol-acid reductoisomerase: ilvC.
(8) (R)-3-Hydroxy-3-methyl-2-oxopentanoate <=> (R)-2,3-Dihydroxy-3-methylpentanoate. (R)-2,3-Dihydroxy-3-methylpentanoate + NADP+ <=> (R)-3-Hydroxy-3-methyl-2-oxopentanoate + NADPH + H+ (R05068, EC 1.1.1.86). Catalysed by ketol-acid reductoisomerase: ilvC.
(9) (R)-2,3-Dihydroxy-3-methylpentanoate => (S)-3-Methyl-2-oxopentanoic acid. (R)-2,3-Dihydroxy-3-methylpentanoate <=> (S)-3-Methyl-2-oxopentanoic acid + H2O (R05070, EC 4.2.1.9). Catalysed by dihydroxy-acid dehydratase: ilvD.
(10) (S)-3-Methyl-2-oxopentanoic acid => L-Isoleucine. Reaction R02199.

Reaction sequence 2 (genes listed for only part of it):
(1) 3-Methyl-2-oxobutanoic acid + Acetyl-CoA => alpha-Isopropylmalate. Reaction R01213.
(2) alpha-Isopropylmalate <=> (2R,3S)-3-Isopropylmalate. alpha-Isopropylmalate <=> 2-Isopropylmaleate + H2O (R03968, EC 4.2.1.33). Catalysed by 3-isopropylmalate/(R)-2-methylmalate dehydratase large subunit: leuC (ACI3EV_09415); 3-isopropylmalate/(R)-2-methylmalate dehydratase small subunit: leuD (ACI3EV_09425). Then: (2R,3S)-3-Isopropylmalate <=> 2-Isopropylmaleate + H2O (R04001, EC 4.2.1.33). Catalysed by 3-isopropylmalate/(R)-2-methylmalate dehydratase large subunit: leuC; 3-isopropylmalate/(R)-2-methylmalate dehydratase small subunit: leuD.
(3) (2R,3S)-3-Isopropylmalate => 4-Methyl-2-oxopentanoate. (2R,3S)-3-Isopropylmalate + NAD+ <=> (2S)-2-Isopropyl-3-oxosuccinate + NADH + H+ (R04426, EC 1.1.1.85). Catalysed by 3-isopropylmalate dehydrogenase: leuB (ACI3EV_09430). Then: 4-Methyl-2-oxopentanoate + CO2 <=> (2S)-2-Isopropyl-3-oxosuccinate (R01652). Non-enzymatic.

Reaction sequence 3 (genes listed for only part of it):
(1) Pyruvate => (R)-2-Methylmalate. Reaction R07399.
(2) (R)-2-Methylmalate => 2-Methylmaleate. (R)-2-Methylmalate <=> 2-Methylmaleate + H2O (R03896, EC 4.2.1.35). Catalysed by 3-isopropylmalate/(R)-2-methylmalate dehydratase large subunit: leuC; 3-isopropylmalate/(R)-2-methylmalate dehydratase small subunit: leuD.
(3) 2-Methylmaleate => D-erythro-3-Methylmalate. 2-Methylmaleate + H2O <=> D-erythro-3-Methylmalate (R03898, EC 4.2.1.35). Catalysed by 3-isopropylmalate/(R)-2-methylmalate dehydratase large subunit: leuC; 3-isopropylmalate/(R)-2-methylmalate dehydratase small subunit: leuD.
(4) D-erythro-3-Methylmalate => 2-Oxobutanoate. 2-Oxobutanoate + CO2 + NADH + H+ <=> D-erythro-3-Methylmalate + NAD+ (R00994, EC 1.1.1.85). Catalysed by 3-isopropylmalate dehydrogenase: leuB.

Further reactions:
- L-Threonine => 2-Oxobutanoate. L-Threonine <=> 2-Oxobutanoate + Ammonia (R00996, EC 4.3.1.19). Catalysed by threonine dehydratase: ilvA (ACI3EV_08885).

Name of this pathway: Valine, leucine and isoleucine biosynthesis - Allobrachymonas wangyanguii
KEGG pathway bwn00290
Class: Metabolism > Amino acid metabolism

Modules complete in this genome:
- Valine/isoleucine biosynthesis, pyruvate => valine / 2-oxobutanoate => isoleucine (M00019)
- Isoleucine biosynthesis, threonine => 2-oxobutanoate => isoleucine (M00570)
- Leucine biosynthesis, 2-oxoisovalerate => 2-oxoisocaproate (M00432)
